Pathway: Purine metabolism - Proteiniphilum saccharofermentans
KEGG pathway psac00230
Organism: Proteiniphilum saccharofermentans (Prokaryotes > Bacteria > Bacteroidota > Proteiniphilum)
Projected from a reference pathway through KEGG orthologs, so not all of it need apply to this organism.
Class: Metabolism > Nucleotide metabolism

## Guanine ribonucleotide biosynthesis, IMP => GDP,GTP (module M00050, complete in this genome)
(1) IMP => Xanthosine 5'-phosphate. IMP + NAD+ + H2O <=> Xanthosine 5'-phosphate + NADH + H+ (R01130, EC 1.1.1.205). Catalysed by IMP dehydrogenase: guaB (PSM36_3144).
(2) Xanthosine 5'-phosphate => GMP. ATP + Xanthosine 5'-phosphate + Ammonia <=> AMP + Diphosphate + GMP (R01230, EC 6.3.5.2). Catalysed by GMP synthase (glutamine-hydrolysing): guaA (PSM36_2551). Alternatively: ATP + Xanthosine 5'-phosphate + L-Glutamine + H2O <=> AMP + Diphosphate + GMP + L-Glutamate (R01231, EC 6.3.5.2). Catalysed by GMP synthase (glutamine-hydrolysing): guaA.
(3) GMP <=> GDP. ATP + GMP <=> ADP + GDP (R00332, EC 2.7.4.8). Catalysed by guanylate kinase: gmk (PSM36_1260).
(4) GDP <=> GTP. ATP + GDP <=> ADP + GTP (R00330, EC 2.7.4.6). Catalysed by nucleoside-diphosphate kinase: ndk (PSM36_2410).

## Adenine ribonucleotide biosynthesis, IMP => ADP,ATP (module M00049, complete in this genome)
(1) IMP => N6-(1,2-Dicarboxyethyl)-AMP. GTP + IMP + L-Aspartate <=> GDP + Orthophosphate + N6-(1,2-Dicarboxyethyl)-AMP (R01135, EC 6.3.4.4). Catalysed by adenylosuccinate synthase: purA (PSM36_1415).
(2) N6-(1,2-Dicarboxyethyl)-AMP => AMP. N6-(1,2-Dicarboxyethyl)-AMP <=> Fumarate + AMP (R01083, EC 4.3.2.2). Catalysed by adenylosuccinate lyase: purB (PSM36_1802).
(3) AMP <=> ADP. ATP + AMP <=> 2 ADP (R00127, EC 2.7.4.3). Catalysed by adenylate kinase: adk (PSM36_0392).
(4) ADP <=> ATP. ATP + NDP <=> ADP + Nucleoside triphosphate (R00331, EC 2.7.4.6). Catalysed by nucleoside-diphosphate kinase: ndk.

## Deoxyribonucleotide biosynthesis, ADP/GDP/CDP/UDP => dATP/dGTP/dCTP/dUTP (module M00053, complete in this genome)
(1) ADP => dADP. dADP + Thioredoxin disulfide + H2O <=> Thioredoxin + ADP (R02017, EC 1.17.4.1). Catalysed by ribonucleoside-diphosphate reductase alpha chain: nrdE (PSM36_1822), PSM36_2363; ribonucleoside-diphosphate reductase beta chain: nrdF (PSM36_1821).
(2) dADP <=> dATP. ATP + dADP <=> ADP + dATP (R01137, EC 2.7.4.6). Catalysed by nucleoside-diphosphate kinase: ndk.
(3) New starting compound: GDP => dGDP. dGDP + Thioredoxin disulfide + H2O <=> GDP + Thioredoxin (R02019, EC 1.17.4.1). Catalysed by ribonucleoside-diphosphate reductase alpha chain: nrdE, PSM36_2363; ribonucleoside-diphosphate reductase beta chain: nrdF.
(4) dGDP <=> dGTP. ATP + dGDP <=> ADP + dGTP (R01857, EC 2.7.4.6). Catalysed by nucleoside-diphosphate kinase: ndk.
(5) New starting compound: CDP => dCDP. dCDP + Thioredoxin disulfide + H2O <=> Thioredoxin + CDP (R02024, EC 1.17.4.1). Catalysed by ribonucleoside-diphosphate reductase alpha chain: nrdE, PSM36_2363; ribonucleoside-diphosphate reductase beta chain: nrdF.
(6) dCDP => dCTP. ATP + dCDP <=> ADP + dCTP (R02326, EC 2.7.4.6). Catalysed by nucleoside-diphosphate kinase: ndk.
(7) New starting compound: UDP => dUDP. dUDP + Thioredoxin disulfide + H2O <=> Thioredoxin + UDP (R02018, EC 1.17.4.1). Catalysed by ribonucleoside-diphosphate reductase alpha chain: nrdE, PSM36_2363; ribonucleoside-diphosphate reductase beta chain: nrdF.
(8) dUDP => dUTP. ATP + dUDP <=> ADP + dUTP (R02331, EC 2.7.4.6). Catalysed by nucleoside-diphosphate kinase: ndk.

## De novo purine biosynthesis, PRPP + glutamine => IMP (module M00048, partly present)
(1) 5-Phospho-alpha-D-ribose 1-diphosphate + L-Glutamine => 5-Phosphoribosylamine. 5-Phosphoribosylamine + Diphosphate + L-Glutamate <=> L-Glutamine + 5-Phospho-alpha-D-ribose 1-diphosphate + H2O (R01072, EC 2.4.2.14). Catalysed by amidophosphoribosyltransferase: PSM36_2590.
(2) 5-Phosphoribosylamine => 5'-Phosphoribosylglycinamide. ATP + 5-Phosphoribosylamine + Glycine <=> ADP + Orthophosphate + 5'-Phosphoribosylglycinamide (R04144, EC 6.3.4.13). Catalysed by phosphoribosylamine---glycine ligase: purD (PSM36_0250).
(3) 5'-Phosphoribosylglycinamide => 5'-Phosphoribosyl-N-formylglycinamide. 10-Formyltetrahydrofolate + 5'-Phosphoribosylglycinamide <=> Tetrahydrofolate + 5'-Phosphoribosyl-N-formylglycinamide (R04325, EC 2.1.2.2). Catalysed by phosphoribosylglycinamide formyltransferase 1: PSM36_0260.
(4) 5'-Phosphoribosyl-N-formylglycinamide => 2-(Formamido)-N1-(5'-phosphoribosyl)acetamidine. ATP + 5'-Phosphoribosyl-N-formylglycinamide + L-Glutamine + H2O <=> ADP + Orthophosphate + 2-(Formamido)-N1-(5'-phosphoribosyl)acetamidine + L-Glutamate (R04463, EC 6.3.5.3). Catalysed by phosphoribosylformylglycinamidine synthase: PSM36_2944.
(5) 2-(Formamido)-N1-(5'-phosphoribosyl)acetamidine => Aminoimidazole ribotide. ATP + 2-(Formamido)-N1-(5'-phosphoribosyl)acetamidine <=> ADP + Orthophosphate + Aminoimidazole ribotide (R04208, EC 6.3.3.1). Catalysed by phosphoribosylformylglycinamidine cyclo-ligase: PSM36_1844.
(6) Aminoimidazole ribotide => 5-Carboxyamino-1-(5-phospho-D-ribosyl)imidazole. Reaction R07404. No gene is listed for this step.
(7) 5-Carboxyamino-1-(5-phospho-D-ribosyl)imidazole <=> 1-(5-Phospho-D-ribosyl)-5-amino-4-imidazolecarboxylate (R07405, EC 5.4.99.18). Catalysed by 5-(carboxyamino)imidazole ribonucleotide mutase: PSM36_2002.
(8) 1-(5-Phospho-D-ribosyl)-5-amino-4-imidazolecarboxylate <=> 1-(5'-Phosphoribosyl)-5-amino-4-(N-succinocarboxamide)-imidazole. ATP + 1-(5-Phospho-D-ribosyl)-5-amino-4-imidazolecarboxylate + L-Aspartate <=> ADP + Orthophosphate + 1-(5'-Phosphoribosyl)-5-amino-4-(N-succinocarboxamide)-imidazole (R04591, EC 6.3.2.6). Catalysed by phosphoribosylaminoimidazole-succinocarboxamide synthase: purC (PSM36_2592).
(9) 1-(5'-Phosphoribosyl)-5-amino-4-(N-succinocarboxamide)-imidazole <=> 1-(5'-Phosphoribosyl)-5-amino-4-imidazolecarboxamide. 1-(5'-Phosphoribosyl)-5-amino-4-(N-succinocarboxamide)-imidazole <=> Fumarate + 1-(5'-Phosphoribosyl)-5-amino-4-imidazolecarboxamide (R04559, EC 4.3.2.2). Catalysed by adenylosuccinate lyase: purB.
(10) 1-(5'-Phosphoribosyl)-5-amino-4-imidazolecarboxamide => 1-(5'-Phosphoribosyl)-5-formamido-4-imidazolecarboxamide. 10-Formyltetrahydrofolate + 1-(5'-Phosphoribosyl)-5-amino-4-imidazolecarboxamide <=> Tetrahydrofolate + 1-(5'-Phosphoribosyl)-5-formamido-4-imidazolecarboxamide (R04560, EC 2.1.2.3). Catalysed by phosphoribosylaminoimidazolecarboxamide formyltransferase / IMP cyclohydrolase: purH (PSM36_1298).
(11) 1-(5'-Phosphoribosyl)-5-formamido-4-imidazolecarboxamide <=> IMP. IMP + H2O <=> 1-(5'-Phosphoribosyl)-5-formamido-4-imidazolecarboxamide (R01127, EC 3.5.4.10). Catalysed by phosphoribosylaminoimidazolecarboxamide formyltransferase / IMP cyclohydrolase: purH.

## Adenine ribonucleotide degradation, AMP => Urate (module M00958, partly present)
(1) AMP => IMP. Reaction R00181. No gene is listed for this step.
(2) IMP => Inosine. IMP + H2O <=> Inosine + Orthophosphate (R01126, EC 3.1.3.5). Catalysed by 5'-nucleotidase: PSM36_2457; 5'/3'-nucleotidase: surE (PSM36_0254).
(3) From the substrate of step 1: AMP => Adenosine. AMP + H2O <=> Adenosine + Orthophosphate (R00183, EC 3.1.3.5). Catalysed by 5'-nucleotidase: PSM36_2457; 5'/3'-nucleotidase: surE.
(4) Adenosine => Inosine. Adenosine + H2O <=> Inosine + Ammonia (R01560, EC 3.5.4.4). Catalysed by purine-nucleoside/S-methyl-5'-thioadenosine phosphorylase / adenosine deaminase: PSM36_0394.
(5) Inosine <=> Hypoxanthine. Inosine + Orthophosphate <=> Hypoxanthine + alpha-D-Ribose 1-phosphate (R01863, EC 2.4.2.1). Catalysed by purine-nucleoside phosphorylase: punA (PSM36_2819); purine-nucleoside/S-methyl-5'-thioadenosine phosphorylase / adenosine deaminase: PSM36_0394.
(6) Hypoxanthine => Xanthine. Reaction R01768 or R01769. No gene is listed for this step.
(7) Xanthine => Urate. Reaction R02103 or R02107. No gene is listed for this step.

## Guanine ribonucleotide degradation, GMP => Urate (module M00959, partly present)
(1) GMP => Guanosine. GMP + H2O <=> Guanosine + Orthophosphate (R01227, EC 3.1.3.5). Catalysed by 5'-nucleotidase: PSM36_2457; 5'/3'-nucleotidase: surE.
(2) Guanosine <=> Guanine. Guanosine + Orthophosphate <=> Guanine + alpha-D-Ribose 1-phosphate (R02147, EC 2.4.2.1). Catalysed by purine-nucleoside phosphorylase: punA; purine-nucleoside/S-methyl-5'-thioadenosine phosphorylase / adenosine deaminase: PSM36_0394.
(3) Guanine => Xanthine. Reaction R01676. No gene is listed for this step.
(4) Xanthine => Urate. Reaction R02103 or R02107. No gene is listed for this step.

## Further reactions
* D-Ribose 5-phosphate => 5-Phospho-alpha-D-ribose 1-diphosphate. ATP + D-Ribose 5-phosphate <=> AMP + 5-Phospho-alpha-D-ribose 1-diphosphate (R01049, EC 2.7.6.1). Catalysed by ribose-phosphate pyrophosphokinase: prs (PSM36_1836).
* 1-(5'-Phosphoribosyl)-5-amino-4-imidazolecarboxamide <=> 5-Amino-4-imidazolecarboxyamide. 1-(5'-Phosphoribosyl)-5-amino-4-imidazolecarboxamide + Diphosphate <=> 5-Amino-4-imidazolecarboxyamide + 5-Phospho-alpha-D-ribose 1-diphosphate (R04378, EC 2.4.2.7). Catalysed by adenine phosphoribosyltransferase: apt (PSM36_0051).
* AMP => Adenine. AMP + H2O <=> Adenine + D-Ribose 5-phosphate (R00182, EC 3.2.2.4). Catalysed by AMP nucleosidase: PSM36_1871.
* Adenine => Hypoxanthine. Adenine + H2O <=> Hypoxanthine + Ammonia (R01244, EC 3.5.4.2). Catalysed by adenine deaminase: ade (PSM36_2830).
* Hypoxanthine => IMP. IMP + Diphosphate <=> Hypoxanthine + 5-Phospho-alpha-D-ribose 1-diphosphate (R01132, EC 2.4.2.8). Catalysed by hypoxanthine phosphoribosyltransferase: PSM36_1001.
* Adenine <=> Deoxyadenosine. Deoxyadenosine + Orthophosphate <=> Adenine + 2-Deoxy-D-ribose 1-phosphate (R02557, EC 2.4.2.1). Catalysed by purine-nucleoside phosphorylase: punA.
* dAMP <=> dADP. ATP + dAMP <=> ADP + dADP (R01547, EC 2.7.4.3). Catalysed by adenylate kinase: adk.
* dAMP <=> Deoxyadenosine. dAMP + H2O <=> Deoxyadenosine + Orthophosphate (R02088, EC 3.1.3.5). Catalysed by 5'-nucleotidase: PSM36_2457; 5'/3'-nucleotidase: surE.
* Deoxyinosine <=> Hypoxanthine. Deoxyinosine + Orthophosphate <=> Hypoxanthine + 2-Deoxy-D-ribose 1-phosphate (R02748, EC 2.4.2.1). Catalysed by purine-nucleoside phosphorylase: punA.
* AMP <=> Adenine. AMP + Diphosphate <=> Adenine + 5-Phospho-alpha-D-ribose 1-diphosphate (R00190, EC 2.4.2.7). Catalysed by adenine phosphoribosyltransferase: apt.
* Adenosine <=> Adenine. Adenosine + Orthophosphate <=> Adenine + alpha-D-Ribose 1-phosphate (R01561, EC 2.4.2.1). Catalysed by purine-nucleoside phosphorylase: punA; purine-nucleoside/S-methyl-5'-thioadenosine phosphorylase / adenosine deaminase: PSM36_0394.
* Xanthine => Xanthosine 5'-phosphate. Xanthosine 5'-phosphate + Diphosphate <=> Xanthine + 5-Phospho-alpha-D-ribose 1-diphosphate (R02142, EC 2.4.2.8). Catalysed by hypoxanthine phosphoribosyltransferase: PSM36_1001.
* Xanthosine 5'-phosphate => Xanthosine. Xanthosine 5'-phosphate + H2O <=> Xanthosine + Orthophosphate (R02719, EC 3.1.3.5). Catalysed by 5'-nucleotidase: PSM36_2457; 5'/3'-nucleotidase: surE.
* Xanthosine <=> Xanthine. Xanthosine + Orthophosphate <=> Xanthine + alpha-D-Ribose 1-phosphate (R02297, EC 2.4.2.1). Catalysed by purine-nucleoside phosphorylase: punA.
* ATP => 3',5'-Cyclic AMP. ATP <=> 3',5'-Cyclic AMP + Diphosphate (R00089, EC 4.6.1.1). Catalysed by adenylate cyclase: PSM36_3479.
* ATP => dATP. ATP + Formate <=> dATP + CO2 + H2O (R11634, EC 1.1.98.6). Catalysed by ribonucleoside-triphosphate reductase (formate): PSM36_1807.
* Guanine => GMP. GMP + Diphosphate <=> Guanine + 5-Phospho-alpha-D-ribose 1-diphosphate (R01229, EC 2.4.2.8). Catalysed by hypoxanthine phosphoribosyltransferase: PSM36_1001.
* dGTP => dGMP. dGTP + H2O <=> dGMP + Diphosphate (R01855, EC 3.6.1.-). Catalysed by XTP/dITP diphosphohydrolase: PSM36_0226.
* dGMP <=> Deoxyguanosine. dGMP + H2O <=> Deoxyguanosine + Orthophosphate (R01968, EC 3.1.3.5). Catalysed by 5'-nucleotidase: PSM36_2457; 5'/3'-nucleotidase: surE.
* dGMP <=> dGDP. ATP + dGMP <=> ADP + dGDP (R02090, EC 2.7.4.8). Catalysed by guanylate kinase: gmk.
* N6-Succino-2-amino-2'-deoxyadenylate => dZMP. N6-Succino-2-amino-2'-deoxyadenylate <=> dZMP + Fumarate (R12851, EC 4.3.2.2). Catalysed by adenylosuccinate lyase: purB.
* dZMP => dZDP. dZMP + ATP <=> dZDP + ADP (R12852, EC 2.7.4.8). Catalysed by guanylate kinase: gmk.
* dZDP => dZTP. dZDP + ATP <=> dZTP + ADP (R12853, EC 2.7.4.6). Catalysed by nucleoside-diphosphate kinase: ndk.
* Deoxyguanosine <=> Guanine. Deoxyguanosine + Orthophosphate <=> Guanine + 2-Deoxy-D-ribose 1-phosphate (R01969, EC 2.4.2.1). Catalysed by purine-nucleoside phosphorylase: punA.
* dGTP => Deoxyguanosine. dGTP + H2O <=> Deoxyguanosine + Triphosphate (R01856, EC 3.1.5.1). Catalysed by dGTPase: PSM36_2589.
* GTP => Guanosine 3'-diphosphate 5'-triphosphate. ATP + GTP <=> AMP + Guanosine 3'-diphosphate 5'-triphosphate (R00429, EC 2.7.6.5). Catalysed by GTP diphosphokinase / guanosine-3',5'-bis(diphosphate) 3'-diphosphatase: PSM36_2083, PSM36_2441.
* Guanosine 3',5'-bis(diphosphate) <=> GDP. Guanosine 3',5'-bis(diphosphate) + H2O <=> GDP + Diphosphate (R00336, EC 3.1.7.2). Catalysed by GTP diphosphokinase / guanosine-3',5'-bis(diphosphate) 3'-diphosphatase: PSM36_2083, PSM36_2441.
* GTP => 3',5'-Cyclic GMP. GTP <=> 3',5'-Cyclic GMP + Diphosphate (R00434, EC 4.6.1.1). Catalysed by adenylate cyclase: PSM36_3479.
* GTP => dGTP. GTP + Formate <=> dGTP + CO2 + H2O (R11633, EC 1.1.98.6). Catalysed by ribonucleoside-triphosphate reductase (formate): PSM36_1807.
* IDP <=> ITP. ATP + IDP <=> ADP + ITP (R00722, EC 2.7.4.6). Catalysed by nucleoside-diphosphate kinase: ndk.
* ITP => IMP. ITP + H2O <=> IMP + Diphosphate (R00720, EC 3.6.1.66). Catalysed by XTP/dITP diphosphohydrolase: PSM36_0226.
* ADP-ribose => D-Ribose 5-phosphate. ADP-ribose + H2O <=> AMP + D-Ribose 5-phosphate (R01054, EC 3.6.1.13, 3.6.1.-). Catalysed by ADP-ribose diphosphatase: PSM36_2324.
* alpha-D-Ribose 1-phosphate <=> D-Ribose 5-phosphate (R01057, EC 5.4.2.2). Catalysed by phosphoglucomutase: PSM36_1535.
* XTP => Xanthosine 5'-phosphate. XTP + H2O <=> Xanthosine 5'-phosphate + Diphosphate (R02720, EC 3.6.1.66). Catalysed by XTP/dITP diphosphohydrolase: PSM36_0226.
* dIDP <=> dITP. ATP + dIDP <=> ADP + dITP (R03530, EC 2.7.4.6). Catalysed by nucleoside-diphosphate kinase: ndk.
* dITP => 2'-Deoxyinosine 5'-phosphate. dITP + H2O <=> 2'-Deoxyinosine 5'-phosphate + Diphosphate (R03531, EC 3.6.1.66). Catalysed by XTP/dITP diphosphohydrolase: PSM36_0226.
* 3'-AMP => Adenosine. 3'-AMP + H2O <=> Adenosine + Orthophosphate (R01562, EC 3.1.3.6). Catalysed by 5'/3'-nucleotidase: surE.
* Guanosine 3'-phosphate => Guanosine. Guanosine 3'-phosphate + H2O <=> Guanosine + Orthophosphate (R02148, EC 3.1.3.6). Catalysed by 5'/3'-nucleotidase: surE.

## Modules complete in this genome
* Adenine ribonucleotide biosynthesis, IMP => ADP,ATP (M00049)
* Guanine ribonucleotide biosynthesis, IMP => GDP,GTP (M00050)
* Deoxyribonucleotide biosynthesis, ADP/GDP/CDP/UDP => dATP/dGTP/dCTP/dUTP (M00053)
* PRPP biosynthesis, ribose-5P => PRPP (M00005)
